MapMan bin: Lipid metabolism > fatty acid biosynthesis > citrate shuttle
Species: Citrus clementina
Database: MapMan bin assignment (PLAZA 5.0)
Identifier: 5.1.1
Parent bin: Lipid metabolism > fatty acid biosynthesis
Child terms with annotated genes: Lipid metabolism > fatty acid biosynthesis > citrate shuttle > mitochondrial dicarboxylate transporter (1); Lipid metabolism > fatty acid biosynthesis > citrate shuttle > ATP-dependent citrate lyase heterodimer (3); Lipid metabolism > fatty acid biosynthesis > citrate shuttle > cytosolic NAD-dependent malate dehydrogenase (2); Lipid metabolism > fatty acid biosynthesis > citrate shuttle > cytosolic NADP-dependent malic enzyme (3); Lipid metabolism > fatty acid biosynthesis > citrate shuttle > MPC pyruvate carrier complex (4)

Lipid metabolism > fatty acid biosynthesis > citrate shuttle > mitochondrial dicarboxylate transporter (1):
LOC18053289

Lipid metabolism > fatty acid biosynthesis > citrate shuttle > ATP-dependent citrate lyase heterodimer (3):
LOC18032750, Ciclev10013702m.g, LOC18043354

Lipid metabolism > fatty acid biosynthesis > citrate shuttle > cytosolic NAD-dependent malate dehydrogenase (2):
LOC18033002, LOC18046576

Lipid metabolism > fatty acid biosynthesis > citrate shuttle > cytosolic NADP-dependent malic enzyme (3):
LOC18055054, LOC18055432, LOC18035991

Lipid metabolism > fatty acid biosynthesis > citrate shuttle > MPC pyruvate carrier complex (4):
- LOC18046719 (mitochondrial pyruvate carrier 1)
- LOC18051037 (mitochondrial pyruvate carrier 4)
- LOC18052237 (mitochondrial pyruvate carrier 1)
- LOC18054352 (mitochondrial pyruvate carrier 4)
